N-acetylneuraminate degradation in Urocolius indicus

Class: Amino-sugar metabolism. Proteins placed by automatic annotation (unreviewed entries).

Other members. Genes: Amdhd2 (UROIND_R11668, A0A852KI61)
